Organism: Dietzia timorensis ID05-A0528, genome GCF_001659785.1 (Actinomycetota); 4 of 9 orthologous groups of one pathway present.

- UbiA, 4-hydroxybenzoate polyprenyltransferase (COG0382; EC 2.5.1.39): BJL86_RS01105 (WP_082908610.1, 359 aa)
  an all-trans-polyprenyl diphosphate + 4-hydroxybenzoate = a 4-hydroxy-3-(all-trans-polyprenyl)benzoate + diphosphate
- UbiH, 2-polyprenyl-6-methoxyphenol hydroxylase (COG0654; EC 1.14.13.240): BJL86_RS03500 (WP_067474572.1, 443 aa), BJL86_RS09455 (WP_067477004.1, 372 aa), BJL86_RS11720 (WP_067475973.1, 395 aa), BJL86_RS14055 (WP_067472911.1, 572 aa)
  a 2-(all-trans-polyprenyl)phenol + NADPH + O2 + H(+) = a 3-(all-trans-polyprenyl)benzene-1,2-diol + NADP(+) + H2O
- AarF, Probable protein kinase of UbiI (COG0661): BJL86_RS05250 (WP_231887220.1, 424 aa), BJL86_RS07875 (WP_067471261.1, 656 aa)
- UbiG, 2-polyprenyl-6-hydroxyphenol methylase (COG2227; EC 2.1.1.222): BJL86_RS05285 (WP_067474899.1, 286 aa), BJL86_RS07980 (WP_067471234.1, 219 aa), BJL86_RS14250 (WP_075845054.1, 202 aa), BJL86_RS15430 (WP_067476410.1, 201 aa)
  a 3-(all-trans-polyprenyl)benzene-1,2-diol + S-adenosyl-L-methionine = a 2-methoxy-6-(all-trans-polyprenyl)phenol + S-adenosyl-L-homocysteine + H(+)
Not found in this genome: UbiC (COG3161), UbiD (COG0043), UbiX (COG0163), COQ7 (COG2941), COQ4 (COG5031)

Pathway or system: Ubiquinone biosynthesis.
